Fatty acid biosynthesis in Wuchereria bancrofti

Class: Lipid metabolism. Proteins placed by automatic annotation (unreviewed entries).

Member: very-long-chain 3-oxoacyl-CoA synthase (EC 2.3.1.199). Genes: WBA_LOCUS991 (J9BM86), WBA_LOCUS990 (J9F177), WBA_LOCUS11945 (J9F1B7), WBA_LOCUS2347 (A0A183XMV4), WBA_LOCUS12324 (A0A3P7ELS0), WBA_LOCUS8904 (A0A3P7FYA6)
  a very-long-chain acyl-CoA + malonyl-CoA + H(+) = a very-long-chain 3-oxoacyl-CoA + CO2 + CoA [RHEA:32727]
Member: very-long-chain (3R)-3-hydroxyacyl-CoA dehydratase (EC 4.2.1.134). Genes: WBA_LOCUS3862 (A0A3P7DTW5), WBA_LOCUS6023 (A0A3P7E7S9)
  a very-long-chain (3R)-3-hydroxyacyl-CoA = a very-long-chain (2E)-enoyl-CoA + H2O [RHEA:45812]
